Pathway: Styrene degradation - Pseudomonas fakonensis
KEGG pathway pfak00643
Organism: Pseudomonas fakonensis (Prokaryotes > Bacteria > other Gammaproteobacteria > Pseudomonas)
The steps and any description are KEGG's general ones. This genome's genes are matched to them by orthology.
Class: Metabolism > Xenobiotics biodegradation and metabolism

## Reactions
* Homogentisate => 4-Maleylacetoacetate. Homogentisate + Oxygen <=> 4-Maleylacetoacetate (R02519, EC 1.13.11.5). Catalysed by homogentisate 1,2-dioxygenase: hmgA (KSS94_04355).
* 4-Maleylacetoacetate <=> 4-Fumarylacetoacetate (R03181, EC 5.2.1.2). Catalysed by maleylacetoacetate isomerase: maiA (KSS94_04365).
* 4-Fumarylacetoacetate => Fumarate + Acetoacetate. Acetoacetate + Fumarate <=> 4-Fumarylacetoacetate + H2O (R01364, EC 3.7.1.2). Catalysed by fumarylacetoacetase: fahA (KSS94_04360).
* Acrylic acid => Propenoyl-CoA. Acetyl-CoA + Acrylic acid <=> Acetate + Propenoyl-CoA (R05509, EC 2.8.3.12). Catalysed by glutaconate CoA-transferase, subunit A: KSS94_05275; glutaconate CoA-transferase, subunit B: KSS94_05280.
* Acrylamide => Acrylic acid. Acrylic acid + Ammonia <=> Acrylamide + H2O (R05551, EC 3.5.1.4). Catalysed by amidase: KSS94_16645.
* 2-Phenylacetamide => Phenylacetic acid. 2-Phenylacetamide + H2O <=> Phenylacetic acid + Ammonia (R02540, EC 3.5.1.4). Catalysed by amidase: KSS94_16645.
